Phospholipid metabolism in Scrofimicrobium canadense

Class: Lipid metabolism. Proteins placed by automatic annotation (unreviewed entries).

Other members. Genes: pgsA (FYJ24_02170, A0A6N7VPF4)
